A KEGG organism pathway
Organism: Lynx rufus (bobcat) (Eukaryotes > Animals > Mammals > Carnivora)
The steps and any description are KEGG's general ones. This genome's genes are matched to them by orthology.

## Reaction sequence 1 (genes listed for only part of it)
1) L-Aspartate => Iminoaspartate. L-Aspartate + NAD+ <=> Iminoaspartate + NADH + H+ (R07410, EC 1.4.1.21). Catalysed by aspartate dehydrogenase: ASPDH (124511702). Alternatively: L-Aspartate + NADP+ <=> Iminoaspartate + NADPH + H+ (R07407, EC 1.4.1.21). Catalysed by aspartate dehydrogenase: ASPDH.
2) Iminoaspartate => Quinolinate. Reaction R04292. No gene is listed for this step.
3) Quinolinate => Nicotinate D-ribonucleotide. Nicotinate D-ribonucleotide + Diphosphate + CO2 <=> Quinolinate + 5-Phospho-alpha-D-ribose 1-diphosphate (R03348, EC 2.4.2.19). Catalysed by nicotinate-nucleotide pyrophosphorylase (carboxylating): QPRT (124517943).
4) Nicotinate D-ribonucleotide <=> Deamino-NAD+. Reaction R03005. No gene is listed for this step.
5) Deamino-NAD+ => NAD+. ATP + Deamino-NAD+ + L-Glutamine + H2O <=> AMP + Diphosphate + NAD+ + L-Glutamate (R00257, EC 6.3.5.1). Catalysed by NAD+ synthase (glutamine-hydrolysing): NADSYN1 (124505111).

## Further reactions
* Nicotinate D-ribonucleotide <=> Nicotinate. Nicotinate D-ribonucleotide + Diphosphate + ADP + Orthophosphate <=> Nicotinate + 5-Phospho-alpha-D-ribose 1-diphosphate + ATP + H2O + H+ (R01724, EC 6.3.4.21). Catalysed by nicotinate phosphoribosyltransferase: NAPRT (124507858).
* Nicotinate D-ribonucleotide => Nicotinate D-ribonucleoside. Nicotinate D-ribonucleotide + H2O <=> Nicotinate D-ribonucleoside + Orthophosphate (R03346, EC 3.1.3.5). Catalysed by 5'-nucleotidase: NT5DC4 (124503951), NT5C1B (124504173), NT5C2 (124507111), NT5C (124513431), NT5C1A (124514455), NT5M (124519523); 5'-nucleotidase: NT5E (124529368).
* Nicotinate D-ribonucleoside <=> Nicotinate. Nicotinate D-ribonucleoside + Orthophosphate <=> Nicotinate + alpha-D-Ribose 1-phosphate + H+ (R02295, EC 2.4.2.1). Catalysed by purine-nucleoside phosphorylase: PNP (124508755).
* Nicotinate D-ribonucleoside => Nicotinate D-ribonucleotide. Nicotinate D-ribonucleotide + ADP <=> Nicotinate D-ribonucleoside + ATP (R03347, EC 2.7.1.173). Catalysed by nicotinamide/nicotinate riboside kinase: NMRK1 (124528572).
* Deamino-NAD+ => Nicotinate D-ribonucleotide. Deamino-NAD+ + H2O <=> AMP + Nicotinate D-ribonucleotide (R03004, EC 3.6.1.9). Catalysed by ectonucleotide pyrophosphatase/phosphodiesterase family member 1/3: ENPP3 (124528991), ENPP1 (124529023).
* NAD+ => Nicotinamide. NAD+ + H2O <=> Nicotinamide + ADP-ribose (R00102, EC 3.2.2.6). Catalysed by ADP-ribosyl cyclase 1: CD38 (124520126); ADP-ribosyl cyclase 2: BST1 (124521280); NAD(+) hydrolase SARM1: SARM1 (124513029).
* Nicotinamide => 1-Methylnicotinamide. S-Adenosyl-L-methionine + Nicotinamide + H+ <=> S-Adenosyl-L-homocysteine + 1-Methylnicotinamide (R01269, EC 2.1.1.1). Catalysed by nicotinamide N-methyltransferase: 124504621, 124505243.
* 1-Methylnicotinamide => N1-Methyl-4-pyridone-5-carboxamide. 1-Methylnicotinamide + Oxygen + H2O <=> N1-Methyl-4-pyridone-5-carboxamide + Hydrogen peroxide + H+ (R04085, EC 1.2.3.1). Catalysed by aldehyde oxidase: 124514163.
* 1-Methylnicotinamide => N1-Methyl-2-pyridone-5-carboxamide. 1-Methylnicotinamide + Oxygen + H2O <=> N1-Methyl-2-pyridone-5-carboxamide + Hydrogen peroxide + H+ (R08408, EC 1.2.3.1). Catalysed by aldehyde oxidase: 124514163.
* NAD+ => Nicotinamide D-ribonucleotide. NAD+ + H2O <=> AMP + Nicotinamide D-ribonucleotide (R00103, EC 3.6.1.9). Catalysed by ectonucleotide pyrophosphatase/phosphodiesterase family member 1/3: ENPP3, ENPP1.
* NADP+ => Nicotinamide. NADP+ + Nicotinate <=> Nicotinamide + Nicotinic acid adenine dinucleotide phosphate (R00119, EC 2.4.99.20). Catalysed by ADP-ribosyl cyclase 1: CD38; ADP-ribosyl cyclase 2: BST1.
* NAD+ => Nicotinamide. NAD+ + Histone N6-acetyl-L-lysine + H2O <=> Nicotinamide + Histone-L-lysine + O-Acetyl-ADP-ribose + H+ (R10633, EC 2.3.1.286). Catalysed by NAD-dependent protein deacetylase sirtuin 1: SIRT1 (124506847); NAD-dependent protein deacetylase sirtuin 2: SIRT2 (124511149); NAD-dependent protein deacetylase sirtuin 3: SIRT3 (124527515); NAD-dependent protein deacetylase/lipoamidase sirtuin 4: SIRT4 (124518527); NAD-dependent protein deacetylase sirtuin 5: SIRT5 (124528646); NAD-dependent protein deacetylase sirtuin 6: SIRT6 (124524206); NAD-dependent protein deacetylase sirtuin 7: SIRT7 (124522594).
* NAD+ => Nicotinamide. NAD+ + Protein N6-acetyl-L-lysine + H2O <=> Nicotinamide + Protein lysine + O-Acetyl-ADP-ribose + H+ (R10634, EC 2.3.1.286). Catalysed by NAD-dependent protein deacetylase sirtuin 1: SIRT1; NAD-dependent protein deacetylase sirtuin 2: SIRT2; NAD-dependent protein deacetylase sirtuin 3: SIRT3; NAD-dependent protein deacetylase/lipoamidase sirtuin 4: SIRT4; NAD-dependent protein deacetylase sirtuin 5: SIRT5; NAD-dependent protein deacetylase sirtuin 6: SIRT6; NAD-dependent protein deacetylase sirtuin 7: SIRT7.
* NAD+ <=> NADP+. NADPH + NAD+ + H+ <=> NADP+ + NADH + H+ (R13176, EC 7.1.1.1). Catalysed by proton-translocating NAD(P)+ transhydrogenase: NNT (124521764).
* Nicotinamide D-ribonucleotide <=> Nicotinamide. Nicotinamide D-ribonucleotide + Diphosphate <=> Nicotinamide + 5-Phospho-alpha-D-ribose 1-diphosphate (R01271, EC 2.4.2.12). Catalysed by nicotinamide phosphoribosyltransferase: NAMPT (124523098).
* Nicotinamide D-ribonucleotide => Nicotinamide-beta-riboside. Nicotinamide D-ribonucleotide + H2O <=> Nicotinamide-beta-riboside + Orthophosphate (R02323, EC 3.1.3.5). Catalysed by 5'-nucleotidase: NT5DC4, NT5C1B, NT5C2, NT5C, NT5C1A, NT5M; 5'-nucleotidase: NT5E.
* Nicotinamide-beta-riboside <=> Nicotinamide. Nicotinamide-beta-riboside + Orthophosphate <=> Nicotinamide + alpha-D-Ribose 1-phosphate (R02294, EC 2.4.2.1). Catalysed by purine-nucleoside phosphorylase: PNP.
* Nicotinamide-beta-riboside => Nicotinamide D-ribonucleotide. ATP + Nicotinamide-beta-riboside <=> ADP + Nicotinamide D-ribonucleotide (R02324, EC 2.7.1.22). Catalysed by nicotinamide/nicotinate riboside kinase: NMRK1.

The pathway described above: Nicotinate and nicotinamide metabolism - Lynx rufus (bobcat)
KEGG pathway lruf00760
Class: Metabolism > Metabolism of cofactors and vitamins

## Modules complete in this genome
* NAD biosynthesis, tryptophan => quinolinate => NAD (M00912)
